Target: Trim71
Organism: Mus musculus (translated from human by orthology)
Evidence: text mining, prediction, high-throughput screens or automatic expansion of pathway diagrams; not curated as such by hand
Identifier: Q1PSW8
Protein name: E3 ubiquitin-protein ligase TRIM71

Text-mined or predicted regulation:
- Transcription factors without a cited paper, each regulates transcription of Trim71: Atf2, Cbx2, Mbd2, Mybl2, Nanog, Nr2f6, Pcgf2, Pou5f1, Sp4, Zfp384 [ReMap, DoRothEA confidence D]; Cebpa, Ctcf, Egr1, Esr1, Foxp1, Gata3, Hnf4a, Prdm14, Tal1, Tfap2c [PAZAR, DoRothEA confidence D]; Taf7 [ENCODE-proximal]